L-threonine biosynthesis in Brucella ovis ATCC 25840

Class: Amino-acid biosynthesis. Proteins placed by automatic annotation (unreviewed entries).

Sub-pathway: L-threonine from L-aspartate
Step 1 of 5: aspartate kinase (EC 2.7.2.4). Genes: BOV_1802 (A0A0H3ANV5)
  L-aspartate + ATP = 4-phospho-L-aspartate + ADP [RHEA:23776]
Step 2 of 5: aspartate-semialdehyde dehydrogenase (EC 1.2.1.11). Genes: asd (BOV_A0831, A0A0H3AT23)
  L-aspartate 4-semialdehyde + phosphate + NADP(+) = 4-phospho-L-aspartate + NADPH + H(+) [RHEA:24284]
Step 5 of 5: threonine synthase (EC 4.2.3.1). Genes: thrC (BOV_0489, A0A0H3AQV0)
  O-phospho-L-homoserine + H2O = L-threonine + phosphate [RHEA:10840]

Not placed at a step:
Other members. Genes: hom (BOV_1237, A0A0H3AQ84)
